MapMan bin: Cell cycle > mitosis and meiosis > meiotic recombination > meiotic crossover > FANCM-MHF DNA remodeling complex > MHF2 component
Species: Arabidopsis thaliana
Database: MapMan bin assignment (Mercator4 X4, Ensembl Plants 39)
Identifier: 13.3.6.5.4.3
Parent bin: Cell cycle > mitosis and meiosis > meiotic recombination > meiotic crossover > FANCM-MHF DNA remodeling complex

Genes assigned to this bin (1):
- AT1G78790 (centromere protein X)
